Ethanolamine degradation in Pseudomonas jilinensis

Class: Amine and polyamine degradation. Proteins placed by automatic annotation (unreviewed entries).

Member: ethanolamine ammonia-lyase (EC 4.3.1.7). Genes: eutC (C2846_15135, A0A396RUE1), eutB (C2846_15140, A0A396RUU2)
  ethanolamine = acetaldehyde + NH4(+) [RHEA:15313]
